Organism: Venustampulla echinocandica. Proteins placed by automatic annotation (unreviewed entries).

Member: enoyl-CoA hydratase 2 (EC 4.2.1.119); (3R)-hydroxyacyl-CoA dehydrogenase (EC 1.1.1.n12). Genes: BP5553_03169 (A0A370TTG7)
  a (3R)-3-hydroxyacyl-CoA = a (2E)-enoyl-CoA + H2O [RHEA:26526]
  a (3R)-3-hydroxyacyl-CoA + NAD(+) = a 3-oxoacyl-CoA + NADH + H(+) [RHEA:32711]
Other members. Genes: BP5553_03422 (A0A370TU70)

Pathway: fatty acid beta-oxidation (lipid metabolism) in Venustampulla echinocandica.
